# Fructose and mannose metabolism - Weeksella virosa
KEGG pathway wvi00051
Organism: Weeksella virosa (Prokaryotes > Bacteria > Bacteroidota > Weeksella)
The steps and any description are KEGG's general ones. This genome's genes are matched to them by orthology.
Class: Metabolism > Carbohydrate metabolism

[GDP-Man biosynthesis, Fru-6P => GDP-Man (module M01000, complete in this genome)]
Step 1: D-Fructose 6-phosphate <=> D-Mannose 6-phosphate. D-Mannose 6-phosphate <=> D-Fructose 6-phosphate (R00772, EC 5.3.1.8). Catalysed by mannose-6-phosphate isomerase: Weevi_0965.
Step 2: D-Mannose 6-phosphate <=> D-Mannose 1-phosphate (R01818, EC 5.4.2.8). Catalysed by phosphomannomutase: Weevi_0589.
Step 3: D-Mannose 1-phosphate => GDP-mannose. GTP + D-Mannose 1-phosphate <=> Diphosphate + GDP-mannose (R00885, EC 2.7.7.13). Catalysed by mannose-1-phosphate guanylyltransferase: Weevi_1896; mannose-1-phosphate guanylyltransferase: Weevi_1230.

[Further reactions]
* D-Fructose 6-phosphate => D-Fructose 1,6-bisphosphate. ATP + D-Fructose 6-phosphate <=> ADP + D-Fructose 1,6-bisphosphate (R00756, EC 2.7.1.11). Catalysed by 6-phosphofructokinase 1: Weevi_1531.
* D-Fructose 1,6-bisphosphate => D-Fructose 6-phosphate. D-Fructose 1,6-bisphosphate + H2O <=> D-Fructose 6-phosphate + Orthophosphate (R00762, EC 3.1.3.11). Catalysed by fructose-1,6-bisphosphatase I: Weevi_1139.
* D-Fructose 1,6-bisphosphate <=> D-Glyceraldehyde 3-phosphate. D-Fructose 1,6-bisphosphate <=> Glycerone phosphate + D-Glyceraldehyde 3-phosphate (R01068, EC 4.1.2.13). Catalysed by fructose-bisphosphate aldolase, class II: Weevi_0668.
* D-Glyceraldehyde 3-phosphate <=> Glycerone phosphate (R01015, EC 5.3.1.1). Catalysed by triosephosphate isomerase (TIM): Weevi_1499.
* D-Fructose 1-phosphate <=> Glycerone phosphate + D-Glyceraldehyde (R02568, EC 4.1.2.13). Catalysed by fructose-bisphosphate aldolase, class II: Weevi_0668.
* 2,4-Diketo-3-deoxy-L-fuconate => (S)-Lactate. 2,4-Diketo-3-deoxy-L-fuconate + H2O <=> (S)-Lactate + Pyruvate (R10691, EC 3.7.1.26). Catalysed by 2,4-didehydro-3-deoxy-L-rhamnonate hydrolase: Weevi_1537.
* D-Allose 6-phosphate <=> D-Allulose 6-phosphate (R09030, EC 5.3.1.6). Catalysed by ribose 5-phosphate isomerase B: Weevi_1017.

[Modules complete in this genome]
* GDP-Man biosynthesis, Fru-6P => GDP-Man (M01000)
